Organism: Xenopus tropicalis

Receptors in cell-cell communication lists:
- iqgap3: listed by ConnectomeDB2025; inferred from the human pair; PMID 19965653
- robo4: listed by ConnectomeDB2025; inferred from the human pair; PMID 29786451
- tlr2: listed by ConnectomeDB2025; inferred from the human pair; PMID 26885373

Ligand: anxa2